Organism: Phreatobacter cathodiphilus. Proteins placed by automatic annotation (unreviewed entries).

Sub-pathway: succinyl-CoA from propanoyl-CoA
Step 1 of 3: propionyl-CoA carboxylase (EC 6.4.1.3). Genes: C6569_09615 (A0A2S0NAX5)
  propanoyl-CoA + hydrogencarbonate + ATP = (S)-methylmalonyl-CoA + ADP + phosphate + H(+) [RHEA:23720]

Pathway: propanoyl-CoA degradation (metabolic intermediate metabolism) in Phreatobacter cathodiphilus.
